L-asparagine biosynthesis in Providencia sneebia DSM 19967

Class: Amino-acid biosynthesis. Proteins placed by automatic annotation (unreviewed entries).

Sub-pathway: L-asparagine from L-aspartate (ammonia route)
Step 1 of 1: aspartate--ammonia ligase (EC 6.3.1.1). Genes: asnA (OO7_01851, K8WVJ5)
  L-aspartate + NH4(+) + ATP = L-asparagine + AMP + diphosphate + H(+) [RHEA:11372]
